Coenzyme F0 biosynthesis in Pseudofrankia inefficax

Class: Cofactor biosynthesis. Proteins placed by automatic annotation (unreviewed entries).

Member: 5-amino-6-(D-ribitylamino)uracil--L-tyrosine 4-hydroxyphenyl transferase (EC 2.5.1.147); 7,8-didemethyl-8-hydroxy-5-deazariboflavin synthase (EC 4.3.1.32). Genes: FraEuI1c_6068 (E3J0Y8)
  5-amino-6-(D-ribitylamino)uracil + L-tyrosine + S-adenosyl-L-methionine = 5-amino-5-(4-hydroxybenzyl)-6-(D-ribitylimino)-5,6-dihydrouracil + 2-iminoacetate + 5'-deoxyadenosine + L-methionine + H(+) [RHEA:55200]
  5-amino-5-(4-hydroxybenzyl)-6-(D-ribitylimino)-5,6-dihydrouracil + S-adenosyl-L-methionine = 7,8-didemethyl-8-hydroxy-5-deazariboflavin + 5'-deoxyadenosine + L-methionine + NH4(+) + H(+) [RHEA:55204]
